Pentose phosphate pathway - Mycobacteroides stephanolepidis
KEGG pathway mste00030
Organism: Mycobacteroides stephanolepidis (Prokaryotes > Bacteria > Actinomycetota > Mycobacteroides)
Projected from a reference pathway through KEGG orthologs, so not all of it need apply to this organism.
Class: Metabolism > Carbohydrate metabolism

Pentose phosphate pathway (Pentose phosphate cycle) (module M00004, complete in this genome)
1. beta-D-Glucose 6-phosphate => D-Glucono-1,5-lactone 6-phosphate. beta-D-Glucose 6-phosphate + NADP+ <=> D-Glucono-1,5-lactone 6-phosphate + NADPH + H+ (R02736, EC 1.1.1.363, 1.1.1.49). Catalysed by glucose-6-phosphate 1-dehydrogenase: zwf (MSTE_02717). Alternatively: beta-D-Glucose 6-phosphate + NAD+ <=> D-Glucono-1,5-lactone 6-phosphate + NADH + H+ (R10907, EC 1.1.1.363). Catalysed by glucose-6-phosphate 1-dehydrogenase: zwf.
2. D-Glucono-1,5-lactone 6-phosphate => 6-Phospho-D-gluconate. D-Glucono-1,5-lactone 6-phosphate + H2O <=> 6-Phospho-D-gluconate (R02035, EC 3.1.1.31). Catalysed by 6-phosphogluconolactonase: MSTE_02719.
3. 6-Phospho-D-gluconate => D-Ribulose 5-phosphate. 6-Phospho-D-gluconate + NADP+ <=> D-Ribulose 5-phosphate + CO2 + NADPH + H+ (R01528, EC 1.1.1.44). Catalysed by 6-phosphogluconate dehydrogenase: gnD (MSTE_00003), MSTE_02348. Alternatively: 6-Phospho-D-gluconate + NAD+ <=> D-Ribulose 5-phosphate + CO2 + NADH + H+ (R10221, EC 1.1.1.343). Catalysed by 6-phosphogluconate dehydrogenase: gnD, MSTE_02348.
4. D-Ribulose 5-phosphate <=> D-Xylulose 5-phosphate (R01529, EC 5.1.3.1). Catalysed by ribulose-phosphate 3-epimerase: MSTE_02757.
5. From the product of step 3: D-Ribulose 5-phosphate <=> D-Ribose 5-phosphate. D-Ribose 5-phosphate <=> D-Ribulose 5-phosphate (R01056, EC 5.3.1.6). Catalysed by ribose 5-phosphate isomerase B: MSTE_01574.
6. D-Ribose 5-phosphate + D-Xylulose 5-phosphate <=> Sedoheptulose 7-phosphate + D-Glyceraldehyde 3-phosphate. Sedoheptulose 7-phosphate + D-Glyceraldehyde 3-phosphate <=> D-Ribose 5-phosphate + D-Xylulose 5-phosphate (R01641, EC 2.2.1.1). Catalysed by transketolase: MSTE_02715.
7. Sedoheptulose 7-phosphate + D-Glyceraldehyde 3-phosphate <=> D-Erythrose 4-phosphate + D-Fructose 6-phosphate (R08575, EC 2.2.1.2). Catalysed by transaldolase: tal (MSTE_02716).
8. D-Erythrose 4-phosphate + D-Xylulose 5-phosphate <=> D-Fructose 6-phosphate + D-Glyceraldehyde 3-phosphate. D-Fructose 6-phosphate + D-Glyceraldehyde 3-phosphate <=> D-Erythrose 4-phosphate + D-Xylulose 5-phosphate (R01067, EC 2.2.1.1). Catalysed by transketolase: MSTE_02715.
9. D-Fructose 6-phosphate <=> alpha-D-Glucose 6-phosphate. alpha-D-Glucose 6-phosphate <=> D-Fructose 6-phosphate (R13199, EC 5.3.1.9). Catalysed by glucose-6-phosphate isomerase: pgi (MSTE_01024).
10. alpha-D-Glucose 6-phosphate <=> beta-D-Glucose 6-phosphate (R02739, EC 5.3.1.9). Catalysed by glucose-6-phosphate isomerase: pgi.

Formaldehyde assimilation, ribulose monophosphate pathway (module M00345, partly present)
1. D-Ribulose 5-phosphate + Formaldehyde <=> D-arabino-Hex-3-ulose 6-phosphate. Reaction R05338. No gene is listed for this step.
2. D-arabino-Hex-3-ulose 6-phosphate <=> D-Fructose 6-phosphate. Reaction R05339. No gene is listed for this step.
3. D-Fructose 6-phosphate => D-Fructose 1,6-bisphosphate. ATP + D-Fructose 6-phosphate <=> ADP + D-Fructose 1,6-bisphosphate (R00756, EC 2.7.1.11). Catalysed by ATP-dependent phosphofructokinase / diphosphate-dependent phosphofructokinase: pfkA (MSTE_03303).
4. D-Fructose 1,6-bisphosphate <=> D-Glyceraldehyde 3-phosphate. D-Fructose 1,6-bisphosphate <=> Glycerone phosphate + D-Glyceraldehyde 3-phosphate (R01068, EC 4.1.2.13). Catalysed by fructose-bisphosphate aldolase, class II: MSTE_04437.

Further reactions
D-Ribose 5-phosphate <=> 5-Phospho-alpha-D-ribose 1-diphosphate. ATP + D-Ribose 5-phosphate <=> AMP + 5-Phospho-alpha-D-ribose 1-diphosphate (R01049, EC 2.7.6.1). Catalysed by ribose-phosphate pyrophosphokinase: prs (MSTE_01102).
D-Fructose 6-phosphate <=> D-Fructose 1,6-bisphosphate. Diphosphate + D-Fructose 6-phosphate <=> Orthophosphate + D-Fructose 1,6-bisphosphate (R00764, EC 2.7.1.90). Catalysed by ATP-dependent phosphofructokinase / diphosphate-dependent phosphofructokinase: pfkA.
D-Fructose 1,6-bisphosphate => D-Fructose 6-phosphate. D-Fructose 1,6-bisphosphate + H2O <=> D-Fructose 6-phosphate + Orthophosphate (R00762, EC 3.1.3.11). Catalysed by fructose-1,6-bisphosphatase II: MSTE_01213; fructose-bisphosphatase: MSTE_03690.
alpha-D-Glucose 6-phosphate <=> beta-D-Fructose 6-phosphate (R02740, EC 5.3.1.9). Catalysed by glucose-6-phosphate isomerase: pgi.
D-Gluconic acid => 6-Phospho-D-gluconate. ATP + D-Gluconic acid <=> ADP + 6-Phospho-D-gluconate (R01737, EC 2.7.1.12). Catalysed by gluconokinase: MSTE_03770.
D-Ribose <=> D-Ribose 5-phosphate. ATP + D-Ribose <=> ADP + D-Ribose 5-phosphate (R01051, EC 2.7.1.15). Catalysed by ribokinase: rbsK (MSTE_01617).
alpha-D-Ribose 1-phosphate <=> D-Ribose 5-phosphate (R01057, EC 5.4.2.2). Catalysed by phosphoglucomutase: MSTE_03518.
2-Deoxy-D-ribose 5-phosphate <=> D-Glyceraldehyde 3-phosphate. 2-Deoxy-D-ribose 5-phosphate <=> D-Glyceraldehyde 3-phosphate + Acetaldehyde (R01066, EC 4.1.2.4). Catalysed by deoxyribose-phosphate aldolase: deoC (MSTE_04251).
Deoxyribose <=> 2-Deoxy-D-ribose 5-phosphate. 2-Deoxy-D-ribose 5-phosphate + ADP <=> Deoxyribose + ATP (R02750, EC 2.7.1.15). Catalysed by ribokinase: rbsK.

Modules complete in this genome
Pentose phosphate pathway (Pentose phosphate cycle) (M00004)
PRPP biosynthesis, ribose-5P => PRPP (M00005)
Pentose phosphate pathway, oxidative phase, glucose-6P => ribulose-5P (M00006)
Pentose phosphate pathway, non-oxidative phase, fructose-6P => ribose-5P (M00007)
